EMBL GEMs Streptomyces glauciniger CGMCC 4 1858: Phosphate and sulfur
Organism: Streptomyces glauciniger CGMCC 4 1858
7 reactions and 1 gene.
The model file names no subsystems; reactions are grouped by the subsystem or pathway that their identifiers have in BiGG, VMH, KEGG or MetaCyc, so a group may be only a fragment of its pathway.

- O2 + Ethanesulfonate + Flavin mononucleotide reduced → Acetaldehyde + FMN + H+ + H2O + Sulfite in the cytosol. FMN dependent monooxygenase  ethanesulfonate, encoded by WP_089223394.1.
- Methanesulfonate + O2 + Flavin mononucleotide reduced → Formaldehyde + FMN + H+ + H2O + Sulfite in the cytosol. FmnRD dependent monooxygenase  methanesulfonate, encoded by WP_089223394.1.
- O2 + Butanesulfonate + Flavin mononucleotide reduced → Butanal + FMN + H+ + H2O + Sulfite in the cytosol. FMN dependent monooxygenase  butanesulfonate, encoded by WP_089223394.1.
- O2 + Flavin mononucleotide reduced + Hexanesulfonate → FMN + H+ + H2O + Sulfite + Hexanal in the cytosol. FMN dependent monooxygenase  hexanesulfonate, encoded by WP_089223394.1.
- O2 + Taurine + Flavin mononucleotide reduced → FMN + H+ + H2O + Sulfite + Aminoacetaldehyde in the cytosol. FMN dependent monooxygenase  taurine, encoded by WP_089223394.1.
- O2 + Flavin mononucleotide reduced + Sulfoacetate → FMN + Glyoxylate + H+ + H2O + Sulfite in the cytosol. FMN dependent monooxygenase  sulfoacetate, encoded by WP_089223394.1.
- O2 + Flavin mononucleotide reduced + Isethionate → FMN + Glycolaldehyde + H+ + H2O + Sulfite in the cytosol. FMN dependent monooxygenase  isethionate, encoded by WP_089223394.1.